MapMan bin: Protein homeostasis > ubiquitin-proteasome system > membrane-associated protein degradation > ER-associated protein degradation (ERAD) > substrate processing
Species: Olea europaea
Database: MapMan bin assignment (PLAZA 5.0)
Identifier: 19.2.4.2.3
Parent bin: Protein homeostasis > ubiquitin-proteasome system > membrane-associated protein degradation > ER-associated protein degradation (ERAD)
Child terms with annotated genes: Protein homeostasis > ubiquitin-proteasome system > membrane-associated protein degradation > ER-associated protein degradation (ERAD) > substrate processing > E4 multiubiquitination enzyme (UFD2) (1); Protein homeostasis > ubiquitin-proteasome system > membrane-associated protein degradation > ER-associated protein degradation (ERAD) > substrate processing > ubiquitin-binding adaptor (UFD3) (1); Protein homeostasis > ubiquitin-proteasome system > membrane-associated protein degradation > ER-associated protein degradation (ERAD) > substrate processing > deglycosylating peptide:N-glycanase (PNG1) (1)

Protein homeostasis > ubiquitin-proteasome system > membrane-associated protein degradation > ER-associated protein degradation (ERAD) > substrate processing > E4 multiubiquitination enzyme (UFD2) (1):
- Oeu045355.1

Protein homeostasis > ubiquitin-proteasome system > membrane-associated protein degradation > ER-associated protein degradation (ERAD) > substrate processing > ubiquitin-binding adaptor (UFD3) (1):
- Oeu010556.1

Protein homeostasis > ubiquitin-proteasome system > membrane-associated protein degradation > ER-associated protein degradation (ERAD) > substrate processing > deglycosylating peptide:N-glycanase (PNG1) (1):
- Oeu040763.1
